Tetrahydrofolate biosynthesis in Prosthecobacter gellanilyticus

Class: Cofactor biosynthesis. Proteins placed by automatic annotation (unreviewed entries).

Sub-pathway: 7,8-dihydrofolate from 2-amino-4-hydroxy-6-hydroxymethyl-7,8-dihydropteridine diphosphate and 4-aminobenzoate
Step 1 of 2: dihydropteroate synthase (EC 2.5.1.15). Genes: BGE01nite_09270 (A0A512M4H2)
  (7,8-dihydropterin-6-yl)methyl diphosphate + 4-aminobenzoate = 7,8-dihydropteroate + diphosphate [RHEA:19949]

Sub-pathway: 5,6,7,8-tetrahydrofolate from 7,8-dihydrofolate
Step 1 of 1: dihydrofolate reductase (EC 1.5.1.3). Genes: folA_1 (BGE01nite_00370, A0A512M1W7)
  (6S)-5,6,7,8-tetrahydrofolate + NADP(+) = 7,8-dihydrofolate + NADPH + H(+) [RHEA:15009]

Not placed at a step:
Other members. Genes: folA_2 (BGE01nite_01040, A0A512M250), BGE01nite_08100 (A0A512M454)
